Haecon_GEMv03 (haecon-GEM), a genome-scale metabolic model of Haemonchus contortus: subsystems with one or two reactions

1. MAR02288, EC 1.14.19.1
   H+ + heptadecanoyl-CoA + NADPH + O2 -> (10Z)-heptadecenoyl-CoA + 2 H2O + NADP+  (cytosol)
   Genes: V3C99_007524 or V3C99_007782
2. MAR02289, EC 1.14.19.1
   H+ + heptadecanoyl-CoA + NADPH + O2 -> 9-heptadecenoyl-CoA + 2 H2O + NADP+  (cytosol)
   Genes: V3C99_007524 or V3C99_007782
Subsystem: Fatty acid desaturation (odd-chain)

1. MAR03056
   10 CoA + 10 FAD + 10 H2O + 10 NAD+ + tricosanoyl-CoA -> 10 acetyl-CoA + 10 FADH2 + 10 H+ + 10 NADH + propanoyl-CoA  (peroxisome)
   Evidence: PMID 16756494
Subsystem: Beta oxidation of odd-chain fatty acids (peroxisomal)

1. lanosterol D24-reductase, EC 1.3.1.72
   5alpha-cholesta-7,24-dien-3beta-ol + H+ + NADPH -> lathosterol + NADP+  (cytosol)
   Genes: V3C99_011012
   Evidence: PMID 7946524
Subsystem: Cholesterol biosynthesis 2

1. MAR08276, EC 2.4.1.-
   lc3Cer + UDP-galactose -> H+ + lc4Cer + UDP  (Golgi apparatus)
   Genes: V3C99_014280 or V3C99_014509
Subsystem: Blood group biosynthesis

1. hydrogen-peroxide:hydrogen-peroxide oxidoreductase, EC 1.11.1.6
   2 H2O2 -> 2 H2O + O2  (peroxisome)
   Genes: V3C99_013368 or V3C99_013370 or V3C99_013371
   Evidence: PMID 12054464, 1657986
Subsystem: Glyoxylate and dicarboxylate metabolism

1. Ecgonine Isomerase, Endoplasmatic Reticulum
   ecgonine <-> Pseudoecgonine  (endoplasmic reticulum)
   Evidence: PMID 8572717
2. Pseudoecgonine Coenzyme A Transferase, Endoplasmatic Reticulum
   ATP + CoA + H+ + Pseudoecgonine -> AMP + PPi + Pseudoecgonyl Coenzyme A  (endoplasmic reticulum)
   Evidence: PMID 8572717
Subsystem: Alkaloids biosynthesis

1. D-Glucuronolactone:NAD+ Oxidoreductase, Mitochondrial, EC 1.5.1.12
   2 H2O + NAD+ + D-glucurono-6,3-lactone -> 3 H+ + NADH + D-glucarate  (mitochondria)
   Genes: V3C99_012772 or V3C99_013685 or V3C99_013686
   Evidence: PMID 3779687
2. MAR03265, EC 1.1.1.188
   monodehydroascorbate -> dehydroascorbic acid + H+  (cytosol)
   Evidence: PMID 11160563
Subsystem: Vitamin C metabolism

1. MAR02527
   4-aminobutanal <-> 1-pyrroline + H2O  (cytosol)
   Evidence: PMID 10047787, 7040832
Subsystem: Urea cycle

1. Bilirubin Di-Glucuronide Production
   bilirubin-monoglucuronoside + UDP-glucuronate -> bilirubin-bisglucuronoside + UDP  (endoplasmic reticulum)
   Genes: V3C99_007068 or V3C99_007540
   Evidence: PMID 6806320, 19880533
2. UDP-Glucuronosyltransferase 1-10 Precursor, Cytosol
   bilirubin + UDP-glucuronate <-> bilirubin-monoglucuronoside + UDP  (cytosol)
   Evidence: PMID 21749716
Subsystem: Heme degradation

1. FAD Diphosphatase
   FAD + H2O -> AMP + 2 H+ + FMN  (extracellular)
   Genes: V3C99_000727
Subsystem: Vitamin B2 metabolism

1. Acyl-DHAP Reductase, EC 1.1.1.101
   acylglycerone-phosphate + H+ + NADPH -> NADP+ + Lysophosphatidic Acid  (peroxisome)
   Evidence: PMID 23026158, 15376627
Subsystem: Triacylglycerol synthesis

1. Benzoyl Coenzyme A Formation
   ATP + CoA + benzoate -> AMP + PPi + Benzoyl Coenzyme A  (mitochondria)
   Evidence: PMID 20849615, 23342949
2. Hippurate (Benzoylglycinate) Formation
   glycine + Benzoyl Coenzyme A -> CoA + H+ + hippurate  (mitochondria)
   Evidence: PMID 20849615, 23342949
Subsystem: Hippurate metabolism

1. MAR20070, EC 3.1.3.11
   H2O + sedoheptulose-1,7-bisphosphate -> Pi + sedoheptulose-7-phosphate  (cytosol)
   Genes: V3C99_017303 or V3C99_017304
   Evidence: PMID 6998788
   Note: https://doi.org/10.1007/BF02702726
Subsystem: Pentose Phosphate Pathway